Protein modification > glycosylation > N-linked glycosylation > oligosaccharyl transferase (OST) complex
Spirodela polyrhiza, MapMan bin assignment (PLAZA 5.0)

Identifier: 18.1.1.5
Parent bin: Protein modification > glycosylation > N-linked glycosylation
Child terms with annotated genes: Protein modification > glycosylation > N-linked glycosylation > oligosaccharyl transferase (OST) complex > component OST1 (2); Protein modification > glycosylation > N-linked glycosylation > oligosaccharyl transferase (OST) complex > component OST2 (1); Protein modification > glycosylation > N-linked glycosylation > oligosaccharyl transferase (OST) complex > component OST3/6 (1); Protein modification > glycosylation > N-linked glycosylation > oligosaccharyl transferase (OST) complex > component OST4 (1); Protein modification > glycosylation > N-linked glycosylation > oligosaccharyl transferase (OST) complex > component DGL1 (1); Protein modification > glycosylation > N-linked glycosylation > oligosaccharyl transferase (OST) complex > component HAP6 (1); Protein modification > glycosylation > N-linked glycosylation > oligosaccharyl transferase (OST) complex > component STT3 (2)

Protein modification > glycosylation > N-linked glycosylation > oligosaccharyl transferase (OST) complex > component OST1 (2):
Spipo1G0002000, Spipo16G0025900

Protein modification > glycosylation > N-linked glycosylation > oligosaccharyl transferase (OST) complex > component OST2 (1):
Spipo1G0027500

Protein modification > glycosylation > N-linked glycosylation > oligosaccharyl transferase (OST) complex > component OST3/6 (1):
- Spipo7G0014500

Protein modification > glycosylation > N-linked glycosylation > oligosaccharyl transferase (OST) complex > component OST4 (1):
Spipo5G0032900

Protein modification > glycosylation > N-linked glycosylation > oligosaccharyl transferase (OST) complex > component DGL1 (1):
Spipo4G0026100

Protein modification > glycosylation > N-linked glycosylation > oligosaccharyl transferase (OST) complex > component HAP6 (1):
Spipo11G0063800

Protein modification > glycosylation > N-linked glycosylation > oligosaccharyl transferase (OST) complex > component STT3 (2):
- Spipo16G0030700
- Spipo14G0016900
